One subsystem of EMBL GEMs Idiomarina xiamenensis 10 D 4, a genome-scale metabolic model of Idiomarina xiamenensis 10 D 4: 5 reactions and 6 genes.
The model file names no subsystems; reactions are grouped by the subsystem or pathway that their identifiers have in BiGG, VMH, KEGG or MetaCyc, so a group may be only a fragment of its pathway.

reaction | equation | compartment | EC | gene rule | PMID
Methylglyoxal synthase | Dihydroxyacetone phosphate → Methylglyoxal + Phosphate | cytosol | 4.2.3.3 | WP_008487839.1 (can also be spontaneous) | -
Aldose reductase (methylglyoxal) | H+ + Methylglyoxal + NADPH → Acetol + NADP+ | cytosol | 1.1.1.- | WP_008488950.1 | -
L-Lactaldehyde:NADP+ 1-oxidoreductase | H+ + Methylglyoxal + NADPH → L-Lactaldehyde + NADP+ | cytosol | 1.2.1.49 | - | -
Lactoylglutathione lyase | Reduced glutathione + Methylglyoxal → (R)-S-Lactoylglutathione | cytosol | 4.4.1.5 | WP_008489713.1 or WP_008489892.1 | -
Hydroxyacylglutathione hydrolase | H2O + (R)-S-Lactoylglutathione → Reduced glutathione + H+ + D-Lactate | cytosol | 3.1.2.6 | WP_008487277.1 or WP_008488386.1 | -

Subsystem: Methylglyoxal Metabolism